Protein biosynthesis > ribosome biogenesis > rRNA biosynthesis > post-transcriptional rRNA modification
Brassica rapa, MapMan bin assignment (PLAZA 5.0)

Identifier: 17.1.1.2
Parent bin: Protein biosynthesis > ribosome biogenesis > rRNA biosynthesis
Child terms with annotated genes: Protein biosynthesis > ribosome biogenesis > rRNA biosynthesis > post-transcriptional rRNA modification > methylation (22); Protein biosynthesis > ribosome biogenesis > rRNA biosynthesis > post-transcriptional rRNA modification > pseudouridylation (12)

Protein biosynthesis > ribosome biogenesis > rRNA biosynthesis > post-transcriptional rRNA modification > methylation (22):
BraA07t29483Z BraA09t42265Z BraA02t08828Z BraA01t01319Z BraA10t44177Z BraA08t32066Z BraA01t01640Z BraA03t10301Z BraA02t08645Z BraA09t38247Z BraA03t10599Z BraA06t26692Z BraA02t06244Z BraA03t11813Z BraA03t12939Z BraA09t36153Z BraA03t12172Z BraA03t14688Z BraA08t34057Z BraSC56t46383Z BraA02t07535Z BraA05t19048Z

Protein biosynthesis > ribosome biogenesis > rRNA biosynthesis > post-transcriptional rRNA modification > pseudouridylation (12):
- BraA01t04550Z
- BraA02t05436Z
- BraA02t07631Z
- BraA03t10192Z
- BraA05t19681Z
- BraA07t27818Z
- BraA07t29994Z
- BraA08t35631Z
- BraA09t36936Z
- BraA09t41273Z
- BraA10t42477Z
- BraA10t42874Z
